# External stimuli response > drought > stomatal closure signalling > calcium sensor (CAS)

Organism: Petunia axillaris
Source: MapMan bin assignment (PLAZA 5.0)

Genes assigned to this bin (1):
- Peaxi162Scf00017g03030

Identifier: 26.5.1.2
Parent bin: External stimuli response > drought > stomatal closure signalling
